Porphyrin metabolism - Leptopilina boulardi
KEGG pathway lbd00860
Organism: Leptopilina boulardi (Eukaryotes > Animals > Insects > Hymenoptera)
Projected from a reference pathway through KEGG orthologs, so not all of it need apply to this organism.
Only part of this genome's gene assignments is listed here.
Class: Metabolism > Metabolism of cofactors and vitamins

Porphyrins are a group of chemical compounds with the backbone ring structure consisting of four linked pyrrole units. Metal complexes of porphyrins, as well as those of corrinoids with the one-carbon shorter ring structure, play important biological roles. They include iron-containing heme, magnesium-containing chlorophyll, nickel-containing coenzyme F430 and cobalt-containing cobamide (such as vitamin B12 coenzyme) as shown in this map.

## Heme biosynthesis, plants and bacteria, glutamate => heme (module M00121, partly present)
1) L-Glutamate => L-Glutamyl-tRNA(Glu). tRNA(Glu) + L-Glutamate + ATP <=> L-Glutamyl-tRNA(Glu) + Diphosphate + AMP (R05578, EC 6.1.1.17). Catalysed by glutamyl-tRNA synthetase: GluRS-m (127283783); bifunctional glutamyl/prolyl-tRNA synthetase: GluProRS (127276728).
2) L-Glutamyl-tRNA(Glu) => (S)-4-Amino-5-oxopentanoate. Reaction R04109.
3) (S)-4-Amino-5-oxopentanoate => 5-Aminolevulinate. Reaction R02272.
4) 5-Aminolevulinate => Porphobilinogen. Reaction R00036.
5) Porphobilinogen => Hydroxymethylbilane. 4 Porphobilinogen + H2O <=> Hydroxymethylbilane + 4 Ammonia (R00084, EC 2.5.1.61). Catalysed by hydroxymethylbilane synthase: l(3)02640 (127289367).
6) Hydroxymethylbilane => Uroporphyrinogen III. Hydroxymethylbilane <=> Uroporphyrinogen III + H2O (R03165, EC 4.2.1.75). Catalysed by uroporphyrinogen-III synthase: Uros1 (127280057).
7) Uroporphyrinogen III => Coproporphyrinogen III. Uroporphyrinogen III <=> Coproporphyrinogen III + 4 CO2 (R03197, EC 4.1.1.37). Catalysed by uroporphyrinogen decarboxylase: Urod (127290723).
8) Coproporphyrinogen III => Protoporphyrinogen IX. Coproporphyrinogen III + Oxygen <=> Protoporphyrinogen IX + 2 CO2 + 2 H2O (R03220, EC 1.3.3.3). Catalysed by coproporphyrinogen III oxidase: Coprox (127279380).
9) Protoporphyrinogen IX => Protoporphyrin. Protoporphyrinogen IX + 3 Oxygen <=> Protoporphyrin + 3 Hydrogen peroxide (R03222, EC 1.3.3.4). Catalysed by protoporphyrinogen/coproporphyrinogen III oxidase: Ppox (127291178).
10) Protoporphyrin => Heme. Protoporphyrin + Fe2+ <=> Heme + 2 H+ (R00310, EC 4.98.1.1). Catalysed by protoporphyrin/coproporphyrin ferrochelatase: FeCH (127279183).

## Heme biosynthesis, bacteria, glutamyl-tRNA => coproporphyrin III => heme (module M00926, partly present)
1) L-Glutamyl-tRNA(Glu) => (S)-4-Amino-5-oxopentanoate. Reaction R04109.
2) (S)-4-Amino-5-oxopentanoate => 5-Aminolevulinate. Reaction R02272.
3) 5-Aminolevulinate => Porphobilinogen. Reaction R00036.
4) Porphobilinogen => Hydroxymethylbilane. Reaction R00084 (l(3)02640), as in step 5 of module M00121.
5) Hydroxymethylbilane => Uroporphyrinogen III. Reaction R03165 (Uros1), as in step 6 of module M00121.
6) Uroporphyrinogen III => Coproporphyrinogen III. Reaction R03197 (Urod), as in step 7 of module M00121.
7) Coproporphyrinogen III => Coproporphyrin III. Coproporphyrinogen III + 3 Oxygen <=> Coproporphyrin III + 3 Hydrogen peroxide (R04178, EC 1.3.3.15). Catalysed by protoporphyrinogen/coproporphyrinogen III oxidase: Ppox.
8) Coproporphyrin III => Fe-coproporphyrin III. Fe-coproporphyrin III + 2 H+ <=> Coproporphyrin III + Fe2+ (R11329, EC 4.99.1.9). Catalysed by protoporphyrin/coproporphyrin ferrochelatase: FeCH.
9) Fe-coproporphyrin III => Heme. Reaction R11522.

## Further reactions
* Cob(II)yrinate a,c diamide => Adenosyl cobyrinate a,c diamide. 2 ATP + 2 Cob(II)yrinate a,c diamide + [Reduced NADPH---hemoprotein reductase] <=> 2 Triphosphate + 2 Adenosyl cobyrinate a,c diamide + [Oxidized NADPH---hemoprotein reductase] (R12184, EC 2.5.1.17). Catalysed by cob(I)alamin adenosyltransferase: 127289407.
* Glycine => 5-Aminolevulinate. Succinyl-CoA + Glycine <=> 5-Aminolevulinate + CoA + CO2 (R00830, EC 2.3.1.37). Catalysed by 5-aminolevulinate synthase: Alas (127276635).
* Cob(I)yrinate a,c diamide => Adenosyl cobyrinate a,c diamide. Cob(I)yrinate a,c diamide + ATP <=> Adenosyl cobyrinate a,c diamide + Triphosphate (R05220, EC 2.5.1.17). Catalysed by cob(I)alamin adenosyltransferase: 127289407.
* Uroporphyrinogen I => Coproporphyrinogen I. Uroporphyrinogen I <=> Coproporphyrinogen I + 4 CO2 (R04972, EC 4.1.1.37). Catalysed by uroporphyrinogen decarboxylase: Urod.
* Heme <=> Biliverdin + Fe2+. Heme + 3 [Reduced NADPH---hemoprotein reductase] + 3 Oxygen <=> Biliverdin + CO + Fe2+ + 3 [Oxidized NADPH---hemoprotein reductase] + 3 H2O (R00311, EC 1.14.14.18). Catalysed by heme oxygenase 2: Ho (127290273).
* Fe2+ => Fe3+. Oxygen + 4 Fe2+ + 4 H+ <=> 4 Fe3+ + 2 H2O (R00078, EC 1.16.3.1). Catalysed by ferritin heavy chain: Fer1HCH (127282610), 127284667, 127284670.
* Biliverdin => Bilirubin. Bilirubin + NAD+ <=> Biliverdin + NADH + H+ (R02391, EC 1.3.1.24). Catalysed by biliverdin reductase / flavin reductase: 127280477.
* Bilirubin => Bilirubin beta-diglucuronide. 2 UDP-glucuronate + Bilirubin <=> 2 UDP + Bilirubin beta-diglucuronide (R02389, EC 2.4.1.17). Catalysed by glucuronosyltransferase: 127277036, 127280420, 127280423, 127283819, 127284024, 127284433, 127285402, 127287719.
* Bilirubin beta-diglucuronide => D-Urobilinogen. Bilirubin beta-diglucuronide + 2 H2O + 3 Reduced acceptor <=> D-Urobilinogen + 2 D-Glucuronate + 3 Acceptor (R04979, EC 3.2.1.31). Catalysed by beta-glucuronidase: 127288730.
* Biliverdin => Bilirubin. Bilirubin + NADP+ <=> Biliverdin + NADPH + H+ (R02393, EC 1.3.1.24). Catalysed by biliverdin reductase / flavin reductase: 127280477.
* Heme => Cytochrome c. Cytochrome c <=> Apocytochrome c + Heme (R02480, EC 4.4.1.17). Catalysed by cytochrome c heme-lyase: Cchl (127282504).
* Heme => Heme O. Heme + H2O + trans,trans-Farnesyl diphosphate <=> Heme O + Diphosphate (R07411, EC 2.5.1.141). Catalysed by heme o synthase: Cox10 (127278919).
* Heme O => Heme A. Heme O + H2O + 2 Acceptor <=> Heme A + 2 Reduced acceptor (R07412, EC 1.17.99.9). Catalysed by heme a synthase: 127283396.
* Cob(I)alamin => Cobamide coenzyme. ATP + Cob(I)alamin <=> Triphosphate + Cobamide coenzyme (R01492, EC 2.5.1.17). Catalysed by cob(I)alamin adenosyltransferase: 127289407.
* Cobinamide => Adenosyl cobinamide. ATP + Cobinamide <=> Triphosphate + Adenosyl cobinamide (R07268, EC 2.5.1.17). Catalysed by cob(I)alamin adenosyltransferase: 127289407.
